CTP biosynthesis via de novo pathway in Photorhabdus aegyptia

Class: Pyrimidine metabolism. Proteins placed by automatic annotation (unreviewed entries).

Sub-pathway: UDP from UMP (UMPK route)
Step 1 of 1: UMP kinase (EC 2.7.4.22). Genes: pyrH (BA1DRAFT_03376, A0A022PF29)
  UMP + ATP = UDP + ADP [RHEA:24400]

Sub-pathway: CTP from UDP
Step 2 of 2: CTP synthase (glutamine hydrolyzing) (EC 6.3.4.2). Genes: pyrG (BA1DRAFT_03010, A0A022PHY8)
  UTP + L-glutamine + ATP + H2O = CTP + L-glutamate + ADP + phosphate + 2 H(+) [RHEA:26426]
  L-glutamine + H2O = L-glutamate + NH4(+) [RHEA:15889]
  UTP + NH4(+) + ATP = CTP + ADP + phosphate + 2 H(+) [RHEA:16597]
